Organism: Weeksella virosa DSM 16922. Proteins placed by automatic annotation (unreviewed entries).

Sub-pathway: 7,8-dihydroneopterin triphosphate from GTP
Step 1 of 1: GTP cyclohydrolase I (EC 3.5.4.16). Genes: folE (Weevi_1190, F0P2Y7)
  GTP + H2O = 7,8-dihydroneopterin 3'-triphosphate + formate + H(+) [RHEA:17473]

Pathway: 7,8-dihydroneopterin triphosphate biosynthesis (cofactor biosynthesis) in Weeksella virosa DSM 16922.
